# Base excision repair - Carboxydothermus hydrogenoformans
KEGG pathway chy03410
Organism: Carboxydothermus hydrogenoformans (Prokaryotes > Bacteria > Clostridia > Carboxydothermus)
Derived from the reference map by orthology, which does not show that the pathway is active here.
Class: Genetic Information Processing > Replication and repair

Base excision repair (BER) is the predominant DNA damage repair pathway for the processing of small base lesions, derived from oxidation and alkylation damages. BER is normally defined as DNA repair initiated by lesion-specific DNA glycosylases and completed by either of the two sub-pathways: short-patch BER where only one nucleotide is replaced and long-patch BER where 2-13 nucleotides are replaced. Each sub-pathway of BER relies on the formation of protein complexes that assemble at the site of the DNA lesion and facilitate repair in a coordinated fashion. This process of complex formation appears to provide an increase in specificity and efficiency to the BER pathway, thereby facilitating the maintenance of genome integrity by preventing the accumulation of highly toxic repair intermediates.

## Genes
  nth (CHY_1121): endonuclease III [K10773; EC 3.2.2.-, 4.2.99.18]
  CHY_1567: DNA-3-methyladenine glycosylase [K03652; EC 3.2.2.21]
  mutM (CHY_1649): formamidopyrimidine-DNA glycosylase [K10563; EC 3.2.2.23, 4.2.99.18]
  CHY_0179: uracil-DNA glycosylase, family 4 [K21929; EC 3.2.2.27]
  nfo (CHY_1757): endonuclease IV [K01151; EC 3.1.21.2]
  polA (CHY_1650): DNA polymerase I [K02335; EC 2.7.7.7]
  recJ (CHY_2224): single-stranded DNA-specific exonuclease RecJ [K07462; EC 3.1.-.-]
  ligA (CHY_1100): DNA ligase, NAD-dependent [K01972; EC 6.5.1.2]
